Anaplerotic Reactions in Niveispirillum irakense DSM 11586
Subsystem of EMBL GEMs Niveispirillum irakense DSM 11586, a genome-scale metabolic model of Niveispirillum irakense DSM 11586. It holds 7 reactions and 10 genes.
The model file names no subsystems; reactions are grouped by the subsystem or pathway that their identifiers have in BiGG, VMH, KEGG or MetaCyc, so a group may be only a fragment of its pathway.

1. Isocitrate lyase (ICL), EC 4.1.3.1
   Isocitrate => Glyoxylate + Succinate  (cytosol)
   Genes: WP_035704900.1

2. Malate synthase (MALS), EC 2.3.3.9
   Acetyl-CoA + Glyoxylate + H2O => CoA + H+ + L-Malate  (cytosol)
   Genes: WP_029013052.1

3. Malic enzyme (NADP) (ME2), EC 1.1.1.40
   L-Malate + NADP+ => CO2 + NADPH + Pyruvate  (cytosol)
   Genes: WP_029013954.1 or WP_029014360.1

4. Inorganic diphosphatase (PPA), EC 3.6.1.1
   H2O + Diphosphate => H+ + 2 Phosphate  (cytosol)
   Genes: WP_029011895.1 or WP_029014188.1 or WP_029014421.1 or WP_051330444.1

5. Inorganic triphosphatase (PPA2), EC 3.6.1.25
   H2O + Inorganic triphosphate => H+ + Phosphate + Diphosphate  (cytosol)
   Genes: WP_029014188.1 or WP_029014421.1 or WP_051330444.1

6. Phosphoenolpyruvate carboxylase (PPC), EC 4.1.1.31
   CO2 + H2O + Phosphoenolpyruvate => H+ + Oxaloacetate + Phosphate  (cytosol)
   Genes: WP_051330413.1

7. Phosphoenolpyruvate carboxykinase (PPCK), EC 4.1.1.49
   ATP + Oxaloacetate => ADP + CO2 + Phosphoenolpyruvate  (cytosol)
   Genes: WP_035705351.1

Genes: WP_035704900.1, WP_029013052.1, WP_029013954.1, WP_029014360.1, WP_029011895.1, WP_029014188.1, WP_029014421.1, WP_051330444.1, WP_051330413.1, WP_035705351.1